Ubiquinone biosynthesis in Rhodanobacter spathiphylli B39

Class: Cofactor biosynthesis. Proteins placed by automatic annotation (unreviewed entries).

Member: 4-hydroxybenzoate polyprenyltransferase (EC 2.5.1.39). Genes: ubiA (UU7_12269, I4VXX0)
  all-trans-octaprenyl diphosphate + 4-hydroxybenzoate = 4-hydroxy-3-(all-trans-octaprenyl)benzoate + diphosphate [RHEA:27782]
Member: 2-methoxy-6-polyprenyl-1,4-benzoquinol methylase (EC 2.1.1.201); demethylmenaquinone methyltransferase (EC 2.1.1.163). Genes: ubiE (UU7_16622, I4VR11)
  a 2-methoxy-6-(all-trans-polyprenyl)benzene-1,4-diol + S-adenosyl-L-methionine = a 5-methoxy-2-methyl-3-(all-trans-polyprenyl)benzene-1,4-diol + S-adenosyl-L-homocysteine + H(+) [RHEA:28286]
  a 2-demethylmenaquinol + S-adenosyl-L-methionine = a menaquinol + S-adenosyl-L-homocysteine + H(+) [RHEA:42640]
Member: 3-demethylubiquinol 3-O-methyltransferase (EC 2.1.1.64); 2-polyprenyl-6-hydroxyphenol methylase (EC 2.1.1.222). Genes: ubiG (UU7_01667, I4W5T7)
  a 3-demethylubiquinol + S-adenosyl-L-methionine = a ubiquinol + S-adenosyl-L-homocysteine + H(+) [RHEA:44380]
  a 3-(all-trans-polyprenyl)benzene-1,2-diol + S-adenosyl-L-methionine = a 2-methoxy-6-(all-trans-polyprenyl)phenol + S-adenosyl-L-homocysteine + H(+) [RHEA:31411]
Member: 3-demethoxyubiquinol 3-hydroxylase (EC 1.14.99.60). Genes: coq7 (UU7_08373, I4W1U9)
  a 5-methoxy-2-methyl-3-(all-trans-polyprenyl)benzene-1,4-diol + AH2 + O2 = a 3-demethylubiquinol + A + H2O [RHEA:50908]
Other members. Genes: UU7_14243 (I4VVH8), UU7_14248 (I4VVH9), ubiT (UU7_09655, I4W0N4), ubiV (UU7_09685, I4W0P0), ubiU (UU7_09690, I4W0P1), UU7_04872 (I4W4B3), ubiJ (UU7_00245, I4W781), ubiB (UU7_00250, I4W782), ubiK (UU7_00295, I4W791)
